Flagellar assembly - Congregibacter variabilis
KEGG pathway cvb02040
Organism: Congregibacter variabilis (Prokaryotes > Bacteria > other Gammaproteobacteria > Congregibacter)
Genes are placed on KEGG's reference pathway by orthology. The organism may not use every step.
Class: Cellular Processes > Cell motility

Genes
fliE (R0135_16180): (GenBank) flagellar hook-basal body complex protein FliE [K02408]
fliF (R0135_16185): (GenBank) flagellar basal-body MS-ring/collar protein FliF [K02409]
fliG (R0135_16190): (GenBank) flagellar motor switch protein FliG [K02410]
R0135_16195: FliH/SctL family protein [K02411]
R0135_16200: FliI/YscN family ATPase [K02412; EC 7.4.2.8]
fliJ (R0135_16205): (GenBank) flagellar export protein FliJ [K02413]
R0135_16210: flagellar hook-length control protein FliK [K02414]
R0135_16215: flagellar basal body-associated FliL family protein [K02415]
R0135_16220: FliM/FliN family flagellar motor switch protein [K02416]
fliN (R0135_16225): (GenBank) flagellar motor switch protein FliN [K02417]
fliO (R0135_16230): (GenBank) flagellar biosynthetic protein FliO [K02418]
fliP (R0135_16235): (GenBank) flagellar type III secretion system pore protein FliP [K02419]
fliQ (R0135_16240): (GenBank) flagellar biosynthesis protein FliQ [K02420]
fliR (R0135_16245): (GenBank) flagellar biosynthetic protein FliR [K02421]
flhA (R0135_16255): (GenBank) flagellar biosynthesis protein FlhA [K02400]
flhB (R0135_16250): (GenBank) flagellar biosynthesis protein FlhB [K02401]
flgA (R0135_16075): (GenBank) flagellar basal body P-ring formation chaperone FlgA [K02386]
flgB (R0135_16080): (GenBank) flagellar basal body rod protein FlgB [K02387]
flgC (R0135_16085): (GenBank) flagellar basal body rod protein FlgC [K02388]
R0135_16090: flagellar hook capping FlgD N-terminal domain-containing protein [K02389]
flgE (R0135_16095): (GenBank) flagellar hook protein FlgE [K02390]
R0135_16100: flagellar basal body rod protein FlgF [K02391]
flgG (R0135_16105): (GenBank) flagellar basal-body rod protein FlgG [K02392]
flgH (R0135_16110): (GenBank) flagellar basal body L-ring protein FlgH [K02393]
R0135_16115: flagellar basal body P-ring protein FlgI [K02394]
flgJ (R0135_16120): (GenBank) flagellar assembly peptidoglycan hydrolase FlgJ [K02395]
flgK (R0135_16125): (GenBank) flagellar hook-associated protein FlgK [K02396]
flgL (R0135_16130): (GenBank) flagellar hook-associated protein FlgL [K02397]
R0135_16135: flagellin [K02406]
fliD (R0135_16145): (GenBank) flagellar filament capping protein FliD [K02407]
fliS (R0135_16150): (GenBank) flagellar export chaperone FliS [K02422]
R0135_16275: flagellar motor protein [K02556]
pomA (R0135_16300): (GenBank) flagellar motor protein PomA [K02556]
R0135_16280: OmpA family protein [K02557]
R0135_16295: flagellar motor protein MotB [K02557]
flgM (R0135_16070): (GenBank) flagellar biosynthesis anti-sigma factor FlgM [K02398]
R0135_16065: flagellar protein FlgN [K02399]
rpoD (R0135_14325): (GenBank) RNA polymerase sigma factor RpoD [K03086]
R0135_07400: RNA polymerase factor sigma-54 [K03092]
R0135_16175: sigma-54 dependent transcriptional regulator [K10943]
R0135_16270: RNA polymerase sigma factor FliA [K02405]
